1,4-dihydroxy-2-naphthoate biosynthesis in Flavobacterium fryxellicola

Class: Quinol/quinone metabolism. Proteins placed by automatic annotation (unreviewed entries).

Sub-pathway: 1,4-dihydroxy-2-naphthoate from chorismate
Step 2 of 7: 2-succinyl-5-enolpyruvyl-6-hydroxy-3-cyclohexene-1-carboxylic-acid synthase (EC 2.2.1.9). Genes: menD (FBFR_03880, A0A167YHP1)
  isochorismate + 2-oxoglutarate + H(+) = 5-enolpyruvoyl-6-hydroxy-2-succinyl-cyclohex-3-ene-1-carboxylate + CO2 [RHEA:25593]
Step 6 of 7: 1,4-dihydroxy-2-naphthoyl-CoA synthase (EC 4.1.3.36). Genes: menB (FBFR_03905, A0A162P8H9)
  2-succinylbenzoyl-CoA + H(+) = 1,4-dihydroxy-2-naphthoyl-CoA + H2O [RHEA:26562]
